Cell division > plastid division > thylakoid organisation > chaperone factor (SCO2/CYO1)
Solanum lycopersicum, MapMan bin assignment (MapMan store resource 539)

Identifier: 13.5.3.2
Parent bin: Cell division > plastid division > thylakoid organisation

Genes assigned to this bin (1):
- LOC101260586 (protein disulfide-isomerase SCO2)
